One subsystem of EMBL GEMs Romboutsia lituseburensis DSM 797, a genome-scale metabolic model of Romboutsia lituseburensis DSM 797: 7 reactions and 6 genes.
The model file names no subsystems; reactions are grouped by the subsystem or pathway that their identifiers have in BiGG, VMH, KEGG or MetaCyc, so a group may be only a fragment of its pathway.

1. Allantoinase, EC 3.5.2.5
   Allantoin + H2O => Allantoate + H+  (cytosol)
   Genes: WP_092724788.1 or WP_092727252.1

2. Carbamate kinase, EC 2.7.2.2
   ATP + CO2 + Ammonium <=> ADP + Carbamoyl phosphate + 2 H+  (cytosol)
   Genes: WP_092727459.1

3. Nitrate reductase (Ubiquinol-8)
   Ubiquinol-8 [cytosol] + Nitrate [periplasm] => Ubiquinone-8 [cytosol] + H2O [periplasm] + Nitrite [periplasm]

4. Nitrite Reductase (Menaquinole-8, periplasm)
   3 Menaquinol 8 [cytosol] + 2 H+ [periplasm] + Nitrite [periplasm] => 3 Menaquinone 8 [cytosol] + 2 H2O [periplasm] + Ammonium [periplasm]

5. Nitric oxide reductase (rubredoxin)
   2 H+ + 2 Nitric oxide + 2 Rubredoxin reduced => H2O + Nitrous oxide + 2 Rubredoxin oxidized  (cytosol)
   Genes: WP_092724418.1 and WP_092725403.1

6. Nitrous oxide reductase (nadh), EC 1.7.99.6
   H+ + Nitrous oxide + NADH => H2O + NAD+ + Nitrogen  (cytosol)
   Genes: WP_092725046.1

7. Ureidoglycolate hydrolase, EC 3.5.3.19
   2 H+ + H2O + (-)-Ureidoglycolate => CO2 + Glyoxylate + 2 Ammonium  (cytosol)

Subsystem: Nitrogen metabolism